Pathway: Glycerophospholipid metabolism - Enterococcus lactis
KEGG pathway elac00564
Organism: Enterococcus lactis (Prokaryotes > Bacteria > Bacilli > Enterococcus)
Projected from a reference pathway through KEGG orthologs, so not all of it need apply to this organism.
Class: Metabolism > Lipid metabolism

Reactions
- Phosphatidate => CDP-diacylglycerol. CTP + Phosphatidate <=> Diphosphate + CDP-diacylglycerol (R01799, EC 2.7.7.41). Catalysed by phosphatidate cytidylyltransferase: I4Q40_05200.
- 1,2-Diacyl-sn-glycerol => Phosphatidate. ATP + 1,2-Diacyl-sn-glycerol <=> ADP + Phosphatidate (R02240, EC 2.7.1.107). Catalysed by diacylglycerol kinase (ATP): I4Q40_05595.
- sn-Glycero-3-phosphocholine => sn-Glycerol 3-phosphate + Choline. sn-Glycero-3-phosphocholine + H2O <=> Choline + sn-Glycerol 3-phosphate (R01030, EC 3.1.4.46). Catalysed by glycerophosphoryl diester phosphodiesterase: I4Q40_07495, I4Q40_10240, I4Q40_04970.
- sn-Glycerol 3-phosphate <=> Glycerone phosphate. sn-Glycerol 3-phosphate + NAD+ <=> Glycerone phosphate + NADH + H+ (R00842, EC 1.1.1.94). Catalysed by glycerol-3-phosphate dehydrogenase (NAD(P)+): I4Q40_10620, I4Q40_04175.
- 1-Acyl-sn-glycerol 3-phosphate => Phosphatidate. Phosphatidate + CoA <=> 1-Acyl-sn-glycerol 3-phosphate + Acyl-CoA (R02241, EC 2.3.1.51). Catalysed by 1-acyl-sn-glycerol-3-phosphate acyltransferase: I4Q40_11575.
- sn-Glycerol 3-phosphate <=> Glycerone phosphate. sn-Glycerol 3-phosphate + NADP+ <=> Glycerone phosphate + NADPH + H+ (R00844, EC 1.1.1.94). Catalysed by glycerol-3-phosphate dehydrogenase (NAD(P)+): I4Q40_10620, I4Q40_04175.
- sn-Glycerol 3-phosphate <=> Glycerone phosphate. sn-Glycerol 3-phosphate + Oxygen <=> Glycerone phosphate + Hydrogen peroxide (R00846, EC 1.1.3.21). Catalysed by alpha-glycerophosphate oxidase: glpO (I4Q40_01980).
- sn-Glycerol 3-phosphate => CDP-glycerol. CTP + sn-Glycerol 3-phosphate <=> Diphosphate + CDP-glycerol (R00856, EC 2.7.7.39). Catalysed by glycerol-3-phosphate cytidylyltransferase: tagD (I4Q40_09245).
- sn-Glycerol 3-phosphate => 1-Acyl-sn-glycerol 3-phosphate. Acyl phosphate + sn-Glycerol 3-phosphate <=> 1-Acyl-sn-glycerol 3-phosphate + Orthophosphate (R12241, EC 2.3.1.275). Catalysed by acyl phosphate:glycerol-3-phosphate acyltransferase: plsY (I4Q40_08125).
- sn-Glycero-3-phosphoethanolamine => Ethanolamine + sn-Glycerol 3-phosphate. sn-Glycero-3-phosphoethanolamine + H2O <=> Ethanolamine + sn-Glycerol 3-phosphate (R01470, EC 3.1.4.46). Catalysed by glycerophosphoryl diester phosphodiesterase: I4Q40_07495, I4Q40_10240, I4Q40_04970.
- CDP-diacylglycerol => Phosphatidylglycerophosphate. CDP-diacylglycerol + sn-Glycerol 3-phosphate <=> CMP + Phosphatidylglycerophosphate (R01801, EC 2.7.8.5). Catalysed by CDP-diacylglycerol---glycerol-3-phosphate 3-phosphatidyltransferase: pgsA (I4Q40_12460).
- CDP-diacylglycerol + Phosphatidylglycerol => Cardiolipin. Phosphatidylglycerol + CDP-diacylglycerol <=> Cardiolipin + CMP (R02030, EC 2.7.8.41). Catalysed by cardiolipin synthase (CMP-forming): I4Q40_01995.
- Phosphatidylglycerol => Cardiolipin. 2 Phosphatidylglycerol <=> Cardiolipin + Glycerol (R07390, EC 2.7.8.-). Catalysed by cardiolipin synthase A/B: cls (I4Q40_08475), cls (I4Q40_04105).
